Activation of G protein gated Potassium channels

Organism: Rattus norvegicus
Source: Reactome R-RNO-1296041; GO: positive regulation of potassium ion transmembrane transport (GO:1901381)

Inferred computationally, by protein orthology, from the curated human pathway; names of forms and residue numbers follow that pathway's proteins.

PMID: 20655490

Part of: G protein gated Potassium channels

Steps in order:

1. Binding of Gbeta/gamma to GIRK/Kir3 channels
Equation: Kir heterotetramers + GABA B receptor G-protein beta-gamma complex -> GABA B receptor G-protein beta-gamma and Kir3 channel complex
Compartment: plasma membrane
Catalyst: GABBR1:GABBR2:GABA, G protein-coupled GABA receptor activity
Where:
  Kir heterotetramers = any of Kir2.1:Kirx.x heterotetramer, Kir3 heterotetramer, Kir4.1:Kir5.1 heterotetramer, Kir4.2:Kir5.1 heterotetramer
  Kir2.1:Kirx.x heterotetramer = complex of 2 KCNJ2, 2 Kirx.x that interacts with Kir2.1
  Kirx.x that interacts with Kir2.1 = any of KCNJ10, KCNJ12, KCNJ4, KCNJ16
  Kir3 heterotetramer = complex of 4 Kir3.x channels
  Kir3.x channels = any of KCNJ3, KCNJ6, KCNJ9, KCNJ5
  Kir4.1:Kir5.1 heterotetramer = complex of 2 KCNJ10, 2 KCNJ16
  Kir4.2:Kir5.1 heterotetramer = complex of 2 KCNJ16, 2 KCNJ15
  GABA B receptor G-protein beta-gamma complex = complex of G-protein beta-gamma complex, GABBR1:GABBR2:GABA
  G-protein beta-gamma complex = complex of GNB, G-protein gamma subunit
  GNB = any of GNB1, GNB2, GNB3, GNB4, GNB5
  G-protein gamma subunit = any of GNG3, GNG4, Homologues of GNG5, GNG7, GNG8, Gng10-ps1, GNG11, GNG12, GNGT1
  Homologues of GNG5 = any of GNG5
  GABBR1:GABBR2:GABA = complex of GABA, GABBR1:GABBR2
  GABA = gamma-aminobutyric acid zwitterion
  GABBR1:GABBR2 = complex of GABBR2, GABBR1
  GABA B receptor G-protein beta-gamma and Kir3 channel complex = complex of Kir heterotetramers, GABA B receptor G-protein beta-gamma complex
PMID: 20655490
Follows, from another pathway: GABAB heterodimeric receptor binds GABA (in GABA B receptor activation)
Leads to: step 2

2. Activation of GIRK/Kir3 Channels
Equation: K+ [cytosol] -> K+ [extracellular region]
Catalyst: GABA B receptor G-protein beta-gamma and Kir3 channel complex [plasma membrane], G-protein activated inward rectifier potassium channel activity (active unit: Kir heterotetramers)
PMID: 17185339

Members (26): Gabbr1, Gabbr2, Gnb1, Gnb2, Gnb3, Gnb4, Gnb5, Gng10-ps1, Gng11, Gng12, Gng3, Gng4, Gng5, Gng7, Gng8, Gngt1, Kcnj10, Kcnj12, Kcnj15, Kcnj16, Kcnj2, Kcnj3, Kcnj4, Kcnj5, Kcnj6, Kcnj9